KBase model GCF_001310255.1: D-Alanine metabolism
Organism: Brevundimonas sp. DS20
3 reactions and 2 genes.
The model file names no subsystems; reactions are grouped by the subsystem or pathway that their identifiers have in BiGG, VMH, KEGG or MetaCyc, so a group may be only a fragment of its pathway.

1. alanine racemase (rxn00283_c0), EC 5.1.1.1
   L-Alanine ⇌ D-Alanine  (cytosol)
   Genes: JL11_RS12965

2. D-Alanine:2-oxoglutarate aminotransferase (rxn00849_c0), EC 2.6.1.21
   2-Oxoglutarate + D-Alanine ⇌ Pyruvate + D-Glutamate  (cytosol)
   Genes: JL11_RS12270

3. D-AlanineD-Alanine ligase (ADP-forming) (rxn00851_c0), EC 6.3.2.4
   ATP + 2 D-Alanine → ADP + Phosphate + H+ + Ala-Ala  (cytosol)

Genes: JL11_RS12270, JL11_RS12965